Glycosylphosphatidylinositol-anchor biosynthesis in Chara braunii

Class: Glycolipid biosynthesis. Proteins placed by automatic annotation (unreviewed entries).

Other members. Genes: CBR_g8747 (A0A388KMR9), CBR_g12600 (A0A388KS33), CBR_g17923 (A0A388KVW7), CBR_g21245 (A0A388L102), CBR_g25885 (A0A388L6M7), CBR_g38242 (A0A388LPR9), CBR_g39523 (A0A388LRU3), CBR_g41678 (A0A388LWB6), CBR_g41686 (A0A388LWJ1), CBR_g46590 (A0A388M0P0), CBR_g46841 (A0A388M190)
